One subsystem of EMBL GEMs Vibrio anguillarum 775, a genome-scale metabolic model of Vibrio anguillarum 775: 4 reactions and 2 genes.
The model file names no subsystems; reactions are grouped by the subsystem or pathway that their identifiers have in BiGG, VMH, KEGG or MetaCyc, so a group may be only a fragment of its pathway.

reaction | equation | compartment | EC | gene rule | PMID
Glyoxalate carboligase | 2 Glyoxylate + H+ → CO2 + 2 Hydroxy 3 oxopropanoate | cytosol | 4.1.1.47 | - | -
2 hydroxy 3 oxopropionate reductase  NAD | (R)-Glycerate + NAD+ ⇌ H+ + NADH + 2 Hydroxy 3 oxopropanoate | cytosol | 1.1.1, 1.1.1.60 | WP_013868232.1 | -
Inositol catabolic reactions  lumped | ATP + 2-Inosose → ADP + Dihydroxyacetone phosphate + 2 H+ + Malonate semialdehyde | cytosol | - | - | -
Maltodextrin glucosidase  dextrin | 2 H2O + Dextrin → 2 D-Glucose | cytosol | - | WP_013868351.1 | -

Subsystem: Carbohydrates and related molecules